Proteoglycans in cancer - Leptonychotes weddellii (Weddell seal)
KEGG pathway lww05205
Organism: Leptonychotes weddellii (Weddell seal) (Eukaryotes > Animals > Mammals > Carnivora)
Genes are placed on KEGG's reference pathway by orthology. The organism may not use every step.
Class: Human Diseases > Cancer: overview

## Interactions and regulation (reference wiring, genes placed by orthology)
  Key: -> activation, -| inhibition, => induced expression, =| repressed expression, --- binding, -+- dissociation, ..> indirect effect, -/- lost interaction, ... state change.
  HPSE/HPSE2 ... SDC1
  SDC1 -> MAPK1/MAPK3 (phosphorylation, indirect effect)
  MAPK1/MAPK3 => MMP9; PLAU; PLAUR (indirect effect)
  MMP9 -| SDC1
  CD44 -> VAV1/VAV2/VAV3
  CD44 --- Hyaluronic acid
  VAV1/VAV2/VAV3 -> RAC1
  SRC -> HCLS1/CTTN (phosphorylation)
  GRB2 -> HRAS group (HRAS, KRAS, NRAS, RRAS, RRAS2, MRAS, 115936553 [HRAS]) (indirect effect)
  HRAS group -> BRAF/RAF1/ARAF
  BRAF/RAF1/ARAF -> MAP2K1/MAP2K2 (phosphorylation)
  MAP2K1/MAP2K2 -> MAPK1/MAPK3 (phosphorylation)
  COL1A2/COL1A1 -> ITGA2/ITGB1
  VTN -> ITGAV/ITGB3
  VTN --- Heparan sulfate
  Heparan sulfate --- ITGA2/ITGB1
  SDC1 -> ITGAV/ITGB3
  CD44 --- CDC42/102740357 [CDC42]; IQGAP1
  IQGAP1 -> MAPK1/MAPK3
  MAPK1/MAPK3 phosphorylates ELK1 and ESR1
  ESR1 => CCND1
  ELK1 => CCND1
  CDC42/102740357 [CDC42] -> PAK1
  PAK1 --- FLNA; TIAM1
  TIAM1 -> RAC1
  RAC1 ..> PAK1
  the complex of CDC42/102740357 [CDC42] + IQGAP1 --- ACTG1/ACTB
  FN1 --- Heparan sulfate
  FN1 -> ITGAV
  Binding domain for HGF in heparin/heparan sulfate --- HGF
  HGF -> MET
  MET -> GAB1; GRB2
  BRAF/RAF1/ARAF -> MAPK1/MAPK3 (phosphorylation, indirect effect)
  GAB1 -> PIK3CB group (PIK3CB, PIK3CD, PIK3CA, PIK3R2, PIK3R3, PIK3R1)
  PIK3CB group -> AKT3/AKT2/AKT1 (phosphorylation, indirect effect)
  CD44 -> TIAM1; ARHGEF1; ARHGEF12
  ARHGEF12 -> 102738654 [RHOA]/102739474 [RHOA]
  102738654 [RHOA]/102739474 [RHOA] -> PLCE1
  PLCE1 ..> ITPR1/ITPR2/ITPR3
  ITPR1/ITPR2/ITPR3 -> CAMK2G group (CAMK2G, CAMK2B, CAMK2A, CAMK2D) (indirect effect)
  CAMK2G group phosphorylates FLNA
  ARHGEF1 --- 102738654 [RHOA]/102739474 [RHOA]
  102738654 [RHOA]/102739474 [RHOA] --- ROCK1/ROCK2
  ROCK1/ROCK2 ..> ANK1/ANK2/ANK3
  ROCK1/ROCK2 -> GAB1; SLC9A1; PPP1CB group (PPP1CB, PPP1CA, PPP1CC, PPP1R12A, PPP1R12C, 102743929 [PPP1R12B]) (phosphorylation)
  ANK1/ANK2/ANK3 --- TIAM1
  FN1 -> ITGA5/ITGB1; SDC2
  SDC2 -> EZR; RDX; MSN
  EZR -> ACTG1/ACTB
  MSN -> ACTG1/ACTB
  RDX -> ACTG1/ACTB
  SDC1 -> WNT1
  WNT1 -> FZD2 group (FZD2, FZD3, FZD4, FZD8, FZD5, FZD6, FZD1, FZD7, FZD9, FZD10)
  FZD2 group -> CTNNB1 (indirect effect)
  CD44 --- ANK1/ANK2/ANK3
  ANK1/ANK2/ANK3 -> ITPR1/ITPR2/ITPR3
  CD44 --- NANOG; TWIST2/TWIST1
  NANOG --- the complex of DDX5 + DROSHA; STAT3
  FN1 --- Binding domain for FGF2 in heparin/heparan sulfate
  FN1 -> SDC4
  Binding domain for FGF2 in heparin/heparan sulfate --- FGF2
  FGF2 -> FGFR1
  FGFR1 -> FRS2; PLCG1
  PLCG1 -> PRKCB/PRKCG (indirect effect)
  FRS2 -> the complex of GRB2 + PTPN11/102736656 [PTPN11] (indirect effect)
  the complex of GRB2 + PTPN11/102736656 [PTPN11] -> SOS2/SOS1
  SOS2/SOS1 -> HRAS group
  HRAS group -> MAPK1/MAPK3 (phosphorylation, indirect effect)
  ITGA5/ITGB1 -> SRC
  SRC -> PTK2
  SDC4 -> NUDT16L1; PXN; PTK2
  CAV1/CAV2/CAV3 ..> CD63
  Binding domain for FGF2 in heparin/heparan sulfate --- HBEGF
  FGFR1 -> MAPK1/MAPK3 (phosphorylation, indirect effect)
  GPC1 -> HBEGF; FGF2
  DCN --- IGF1; the complex of TLR2 + TLR4; ERBB3/ERBB4; MET
  DCN -| TGFB1
  IGF1 --- 102731850 [IGF1R]
  102731850 [IGF1R] -> PIK3CB group (phosphorylation)
  AKT3/AKT2/AKT1 -> MTOR (indirect effect)
  MTOR -> RPS6KB2/RPS6KB1 (phosphorylation)
  RPS6KB2/RPS6KB1 -> the complex of EIF4B/115938537 [EIF4B] + 102729427 [RP-S6e]
  ERBB3/ERBB4 -| CTNNB1; MYC; HIF1A (indirect effect)
  MYC => TFAP4
  TFAP4 -| CDKN1A
  CTNNB1 => VEGFA
  HIF1A => VEGFA
  the complex of TLR2 + TLR4 => PDCD4; TNF; IL12B (indirect effect)
  MET --- CBL
  CBL -| MYC; CTNNB1; HIF1A (indirect effect)
  CBL => TIMP3; THBS1 (indirect effect)
  THBS1 -| MMP2; MMP9
  MMP2 -| VEGFA
  VEGFA -| KDR
  MMP9 -| VEGFA
  TIMP3 -| MMP2; MMP9
  MAPK1/MAPK3 => CDKN1A (indirect effect)
  Heparan sulfate --- WNT1 group (WNT1, WNT2B, WNT2, WNT3, WNT3A, WNT4, WNT5A, WNT5B, WNT6, WNT7A, WNT7B, WNT8A, WNT8B, WNT9B, WNT10A, WNT10B, WNT11, WNT16)
  WNT1 group -> FZD2 group
  GPC3 -> IGF2; WNT1 group
  IGF2 -> 102731850 [IGF1R]
  102731850 [IGF1R] -> MAPK1/MAPK3 (phosphorylation, indirect effect)
  SHH/IHH --- Heparan sulfate
  SHH/IHH -> GPC3
  SHH/IHH -+- PTCH1
  PTCH1 --- SMO
  LUM -> 102745146 [TNFSF6]
  LUM -| MDM2; TGFB2
  102745146 [TNFSF6] -> FAS
  TGFB2 -> SMAD2 (phosphorylation, indirect effect)
  MDM2 -| TP53
  HSPG2 -> ITGA2/ITGB1; VEGFA
  HSPG2 ... HSPG2
  ITGA2/ITGB1 -> PTPN6; PRKACB/PRKACA
  PTPN6 -| KDR (dephosphorylation)
  PRKACB/PRKACA -> PTK2 (phosphorylation)
  PTK2 -> MAPK12 group (MAPK12, MAPK11, MAPK14, MAPK13)
  MAPK12 group -> HSPB2 (phosphorylation)
  VEGFA -> KDR
  Heparan sulfate --- VEGFA

## Genes
  WNT2B (102738250): protein Wnt-2b [K00182]
  WNT2 (102738348): protein Wnt-2 [K00182]
  WNT3 (102726133): proto-oncogene Wnt-3 [K00312]
  WNT3A (102731293): protein Wnt-3a [K00312]
  WNT4 (102747510): protein Wnt-4 [K00408]
  WNT5A (102726812): protein Wnt-5a isoform X2 [K00444]
  WNT5B (102736290): protein Wnt-5b [K00444]
  WNT6 (102749681): protein Wnt-6 isoform X1 [K00445]
  WNT7A (102732238): protein Wnt-7a-like [K00572]
  WNT7B (102739552): protein Wnt-7b [K00572]
  WNT8A (102729143): protein Wnt-8a [K00714]
  WNT8B (102738659): protein Wnt-8b [K00714]
  PIK3CB (102738988): phosphatidylinositol 4,5-bisphosphate 3-kinase catalytic subunit beta isoform isoform X1 [K00922; EC 2.7.1.153]
  PIK3CD (102743753): phosphatidylinositol 4,5-bisphosphate 3-kinase catalytic subunit delta isoform isoform X4 [K00922; EC 2.7.1.153]
  PIK3CA (102749194): phosphatidylinositol 4,5-bisphosphate 3-kinase catalytic subunit alpha isoform [K00922; EC 2.7.1.153]
  WNT9B (102751255): protein Wnt-9b [K01064]
  PLCG1 (102727444): 1-phosphatidylinositol 4,5-bisphosphate phosphodiesterase gamma-1 [K01116; EC 3.1.4.11]
  PLAU (102747063): urokinase-type plasminogen activator [K01348; EC 3.4.21.73]
  WNT10A (102726929): protein Wnt-10a [K01357]
  WNT10B (102740881): protein Wnt-10b [K01357]
  CTSV (102727326): cathepsin L2 isoform X1 [K01365; EC 3.4.22.15]
  102737819: cathepsin L1-like [K01365; EC 3.4.22.15]
  102738423: cathepsin L1-like [K01365; EC 3.4.22.15]
  102741062: cathepsin L1-like [K01365; EC 3.4.22.15]
  102741363: LOW QUALITY PROTEIN: cathepsin L1-like [K01365; EC 3.4.22.15]
  WNT11 (102733699): protein Wnt-11 [K01384]
  MMP2 (102726609): 72 kDa type IV collagenase [K01398; EC 3.4.24.24]
  MMP9 (102732892): matrix metalloproteinase-9 [K01403; EC 3.4.24.35]
  WNT16 (102726484): protein Wnt-16 [K01558]
  CTNNB1 (102750710): catenin beta 1 [K02105]
  CASP3 (102735000): caspase-3 isoform X1 [K02187; EC 3.4.22.56]
  FZD2 (102729642): frizzled-2 [K02235]
  FZD3 (102743290): frizzled-3 [K02329]
  FZD4 (102743445): frizzled-4 [K02354]
  FZD8 (102727415): LOW QUALITY PROTEIN: frizzled-8 [K02375]
  FZD5 (102751215): frizzled-5 [K02375]
  FZD6 (102731813): frizzled-6 [K02376]
  FZD1 (102726140): frizzled-1 [K02432]
  FZD7 (102739492): frizzled-7 [K02432]
  PIK3R2 (102726443): phosphatidylinositol 3-kinase regulatory subunit beta [K02649]
  PIK3R3 (102728383): phosphoinositide-3-kinase regulatory subunit alpha/beta/delta [K02649]
  PIK3R1 (102751021): phosphatidylinositol 3-kinase regulatory subunit alpha isoform X1 [K02649]
  HRAS (102735541): GTPase HRas [K02833]
  115936553: GTPase HRas [K02833]
  FZD9 (102744247): frizzled-9 [K02842]
  FZD10 (102744652): frizzled-10 [K02842]
  102729427: 40S ribosomal protein S6 [K02991]
  SOS2 (102741455): son of sevenless homolog 2 [K03099]
  SOS1 (102745822): LOW QUALITY PROTEIN: son of sevenless homolog 1 [K03099]
  TNF (102743506): tumor necrosis factor [K03156]
  WNT1 (102730706): proto-oncogene Wnt-1 [K03209]
  EIF4B (102744343): translation initiation factor 4B [K03258]
  115938537: translation initiation factor 4B [K03258]
  DROSHA (102748725): ribonuclease 3 [K03685; EC 3.1.26.3]
  PLAUR (102737963): urokinase plasminogen activator surface receptor [K03985]
  PRKACB (102729236): cAMP-dependent protein kinase catalytic subunit beta isoform X1 [K04345; EC 2.7.11.11]
  PRKACA (102735449): cAMP-dependent protein kinase catalytic subunit alpha isoform X1 [K04345; EC 2.7.11.11]
  FGFR1 (102734086): fibroblast growth factor receptor 1 [K04362; EC 2.7.10.1]
  GRB2 (102743972): growth factor receptor-bound protein 2 [K04364]
  BRAF (102748850): serine/threonine-protein kinase B-raf isoform X1 [K04365; EC 2.7.11.1]
  RAF1 (102726914): RAF proto-oncogene serine/threonine-protein kinase isoform X1 [K04366; EC 2.7.11.1]
  MAP2K1 (102750302): dual specificity mitogen-activated protein kinase kinase 1 [K04368; EC 2.7.12.2]
  MAP2K2 (102745982): dual specificity mitogen-activated protein kinase kinase 2 [K04369; EC 2.7.12.2]
  MAPK1 (102727849): mitogen-activated protein kinase 1 [K04371; EC 2.7.11.24]
  MAPK3 (102730012): mitogen-activated protein kinase 3 [K04371; EC 2.7.11.24]
  ELK1 (102734763): ETS domain-containing protein Elk-1 isoform X1 [K04375]
  MYC (102739954): myc proto-oncogene protein isoform X1 [K04377]
  102745146: tumor necrosis factor ligand superfamily member 6-like [K04389]
  FAS (102738718): tumor necrosis factor receptor superfamily member 6 [K04390]
  RAC1 (102733229): ras-related C3 botulinum toxin substrate 1 [K04392]
  102740357: cell division control protein 42 homolog [K04393]
  CDC42 (102749299): cell division control protein 42 homolog [K04393]
  PAK1 (102749670): serine/threonine-protein kinase PAK 1 [K04409; EC 2.7.11.1]
  FLNA (102751128): filamin-A [K04437]
  MAPK12 (102725695): mitogen-activated protein kinase 12 [K04441; EC 2.7.11.24]
  MAPK11 (102738377): mitogen-activated protein kinase 11 [K04441; EC 2.7.11.24]
  MAPK14 (102746987): mitogen-activated protein kinase 14 isoform X1 [K04441; EC 2.7.11.24]
  MAPK13 (115942902): mitogen-activated protein kinase 13 [K04441; EC 2.7.11.24]
  TP53 (102726420): cellular tumor antigen p53 [K04451]
  AKT3 (102734291): RAC-gamma serine/threonine-protein kinase isoform X1 [K04456; EC 2.7.11.1]
  AKT2 (102747309): RAC-beta serine/threonine-protein kinase isoform X1 [K04456; EC 2.7.11.1]
  AKT1 (102749871): RAC-alpha serine/threonine-protein kinase isoform X2 [K04456; EC 2.7.11.1]
  SMAD2 (102730764): mothers against decapentaplegic homolog 2 [K04500]
  CCND1 (102747216): G1/S-specific cyclin-D1 [K04503]
  102738654: LOW QUALITY PROTEIN: transforming protein RhoA-like [K04513]
  102739474: transforming protein RhoA-like [K04513]
  ROCK1 (102734862): rho-associated protein kinase 1 isoform X3 [K04514; EC 2.7.11.39]
  CAMK2G (102726493): calcium/calmodulin-dependent protein kinase type II subunit gamma [K04515; EC 2.7.11.17]
  CAMK2B (102732377): calcium/calmodulin-dependent protein kinase type II subunit beta [K04515; EC 2.7.11.17]
  CAMK2A (102734245): calcium/calmodulin-dependent protein kinase type II subunit alpha isoform X1 [K04515; EC 2.7.11.17]
  CAMK2D (102743812): calcium/calmodulin-dependent protein kinase type II subunit delta [K04515; EC 2.7.11.17]
  DCN (102727675): decorin [K04660]
  RPS6KB2 (102729021): ribosomal protein S6 kinase beta-2 isoform X1 [K04688; EC 2.7.11.1]
  RPS6KB1 (102729360): ribosomal protein S6 kinase beta-1 [K04688; EC 2.7.11.1]
  STAT3 (102748936): signal transducer and activator of transcription 3 [K04692]
  CBL (102740110): E3 ubiquitin-protein ligase CBL [K04707; EC 2.3.2.27]
  ITPR1 (102739407): inositol 1,4,5-trisphosphate receptor type 1 [K04958]
  ITPR2 (102735685): inositol 1,4,5-trisphosphate receptor type 2 [K04959]
  ITPR3 (102745629): inositol 1,4,5-trisphosphate receptor type 3 [K04960]
  ERBB3 (102735234): receptor tyrosine-protein kinase erbB-3 isoform X1 [K05084; EC 2.7.10.1]
  ERBB4 (102747863): receptor tyrosine-protein kinase erbB-4 [K05085; EC 2.7.10.1]
  102731850: insulin-like growth factor 1 receptor [K05087; EC 2.7.10.1]
  KDR (102726334): vascular endothelial growth factor receptor 2 [K05098; EC 2.7.10.1]
  MET (102735430): hepatocyte growth factor receptor isoform X1 [K05099; EC 2.7.10.1]
  IL12B (102740807): interleukin-12 subunit beta [K05425]
  VEGFA (102740057): vascular endothelial growth factor A isoform X1 [K05448]
  IGF1 (102728602): insulin-like growth factor I isoform X3 [K05459]
  HGF (102740930): hepatocyte growth factor isoform X1 [K05460]
  ACTG1 (102736013): actin, cytoplasmic 2 [K05692]
  ACTB (102744309): actin, cytoplasmic 1 [K05692]
  PTPN6 (102735395): tyrosine-protein phosphatase non-receptor type 6 [K05697; EC 3.1.3.48]
  SRC (102734775): proto-oncogene tyrosine-protein kinase Src isoform X3 [K05704; EC 2.7.10.2]
  FN1 (102730856): fibronectin isoform X1 [K05717]
  ITGB1 (102746281): integrin beta-1 [K05719]
  PTK2 (102734509): focal adhesion kinase 1 isoform X1 [K05725; EC 2.7.10.2]
  VAV1 (102727306): proto-oncogene vav [K05730]
  VAV2 (102743481): guanine nucleotide exchange factor VAV2-like [K05730]
  VAV3 (102750343): guanine nucleotide exchange factor VAV3 isoform X1 [K05730]
  TIAM1 (102736196): T-lymphoma invasion and metastasis-inducing protein 1 [K05731]
  SLC9A1 (102739307): sodium/hydrogen exchanger 1 [K05742]
  PXN (102728775): paxillin isoform X1 [K05760]
  RDX (102731139): radixin [K05762]
  MSN (102739285): LOW QUALITY PROTEIN: moesin [K05763]
  PLCE1 (102739383): 1-phosphatidylinositol 4,5-bisphosphate phosphodiesterase epsilon-1 isoform X1 [K05860; EC 3.1.4.11]
  HCLS1 (102728203): cortactin [K06106]
  CTTN (102736370): cortactin [K06106]
  PTCH1 (102738196): patched 1 [K06225]
  SMO (102747533): smoothened [K06226]
  COL1A2 (102736133): collagen alpha-2(I) chain [K06236]
  COL1A1 (102742903): collagen alpha-1(I) chain [K06236]
  VTN (102743894): vitronectin [K06251]
  HSPG2 (102748700): basement membrane-specific heparan sulfate proteoglycan core protein [K06255]
  CD44 (102740377): CD44 antigen [K06256]
  SDC1 (102738253): syndecan-1 [K06257]
  PPP1CB (102728037): serine/threonine-protein phosphatase PP1-beta catalytic subunit [K06269; EC 3.1.3.16]
  PPP1CA (102739955): serine/threonine-protein phosphatase PP1-alpha catalytic subunit [K06269; EC 3.1.3.16]
  PPP1CC (102744224): serine/threonine-protein phosphatase PP1-gamma catalytic subunit [K06269; EC 3.1.3.16]
  PPP1R12A (102737077): protein phosphatase 1 regulatory subunit 12A [K06270]
  CAV1 (102735128): caveolin 1 [K06278]
  ITGA2 (102731760): integrin alpha-2 [K06481]
  ITGA5 (102745209): integrin alpha-5 [K06484]
  ITGAV (102735999): integrin alpha-V [K06487]
  ITGB3 (102740981): integrin beta-3 [K06493]
  CD63 (102728689): CD63 antigen [K06497]
  CDKN1A (102737261): cyclin-dependent kinase inhibitor 1 [K06625]
  MDM2 (102730468): E3 ubiquitin-protein ligase Mdm2 isoform X1 [K06643; EC 2.3.2.27]
  MTOR (102739884): serine/threonine-protein kinase mTOR [K07203; EC 2.7.11.1]
  102736656: tyrosine-protein phosphatase non-receptor type 11-like [K07293; EC 3.1.3.48]
  PTPN11 (102743189): tyrosine-protein phosphatase non-receptor type 11 isoform X2 [K07293; EC 3.1.3.48]
  ARHGEF12 (102744485): rho guanine nucleotide exchange factor 12 isoform X3 [K07532]
  KRAS (102727145): GTPase KRas [K07827]
  NRAS (102746431): GTPase NRas [K07828]
  RRAS (102731595): Ras-related protein R-Ras [K07829]
  RRAS2 (102743965): Ras-related protein R-Ras2 [K07830]
  MRAS (102745508): Ras-related protein M-Ras [K07831]
  HPSE (102748085): heparanase [K07964; EC 3.2.1.166]
  HPSE2 (102740085): inactive heparanase-2 isoform X1 [K07965; EC 3.2.1.-]
  EZR (102747368): ezrin [K08007]
  GPC1 (102750696): glypican 1 [K08107]
  GPC3 (102733687): glypican 3 [K08109]
  LUM (102748605): lumican [K08122]
  HIF1A (102738300): hypoxia-inducible factor 1-alpha [K08268]
  HBEGF (102728810): proheparin-binding EGF-like growth factor isoform X2 [K08523]
  ESR1 (102743496): estrogen receptor [K08550]
  ARAF (102736249): serine/threonine-protein kinase A-Raf [K08845; EC 2.7.11.1]
  TWIST2 (102732899): twist [K09069]
  TWIST1 (102744385): twist [K09069]
  TFAP4 (102728052): transcription factor AP-4 [K09108]
  ANK2 (102743487): ankyrin-2 [K09255]
  ANK3 (102733751): ankyrin-3 [K09259]
  HOXD10 (102735575): homrobox protein Hox-D10 [K09295]
  HSPB2 (102747092): heat shock protein beta-2 [K09543]
  GAB1 (102726890): GRB2-associated-binding protein 1 [K09593]
  TLR2 (102737828): LOW QUALITY PROTEIN: toll-like receptor 2 [K10159]
  TLR4 (102749618): toll-like receptor 4 [K10160]
  NANOG (102747194): homeobox protein Nanog [K10164]
  ANK1 (102738130): ankyrin-1 [K10380]
  SHH (102747361): sonic hedgehog protein [K11988]
  IHH (102726022): indian hedgehog protein [K11989]
  102743929: protein phosphatase 1 regulatory subunit 12B [K12329]
  ARHGEF1 (102742664): rho guanine nucleotide exchange factor 1 isoform X4 [K12330]
  FRS2 (102725595): fibroblast growth factor receptor substrate 2 [K12461]
  DDX5 (102737990): probable ATP-dependent RNA helicase DDX5 [K12823; EC 5.6.2.7]
  CAV2 (102734825): caveolin 2 [K12958]
  CAV3 (102726290): caveolin 3 [K12959]
  TGFB1 (102747528): transforming growth factor beta-1 proprotein [K13375]
  TGFB2 (102727105): transforming growth factor beta-2 proprotein isoform X1 [K13376]
  IGF2 (102736338): insulin-like growth factor II [K13769]
  SDC2 (102725560): syndecan-2 [K16336]
  SDC4 (102740091): syndecan 4 [K16338]
  IQGAP1 (102730889): Ras GTPase-activating-like protein IQGAP1 [K16848]
  THBS1 (102739409): thrombospondin-1 [K16857]
  PDCD4 (102727209): programmed cell death protein 4 [K16865]
  TIMP3 (102747963): metalloproteinase inhibitor 3 [K16866]
  NUDT16L1 (102749045): NUDT16-like protein 1 [K16867]
  ROCK2 (102747780): rho-associated protein kinase 2 [K17388; EC 2.7.11.39]
  PPP1R12C (102729203): protein phosphatase 1 regulatory subunit 12C [K17457]
  FGF2 (102741264): fibroblast growth factor 2 [K18497]
  PRKCB (102732903): protein kinase C beta type [K19662; EC 2.7.11.13]
  PRKCG (102741890): protein kinase C gamma type [K19663; EC 2.7.11.13]
